Carbohydrate metabolism > starch metabolism > granule initiation
Malus domestica, MapMan bin assignment (PLAZA 5.0)

Identifier: 3.2.1
Parent bin: Carbohydrate metabolism > starch metabolism
Child terms with annotated genes: Carbohydrate metabolism > starch metabolism > granule initiation > initiation factor (PTST2) (2); Carbohydrate metabolism > starch metabolism > granule initiation > initiation factor (PTST3) (2); Carbohydrate metabolism > starch metabolism > granule initiation > initiation factor (MRC/PII1) (1); Carbohydrate metabolism > starch metabolism > granule initiation > initiation factor (MFP1) (3)

Carbohydrate metabolism > starch metabolism > granule initiation > initiation factor (PTST2) (2):
- MD13G1079900
- MD16G1079800

Carbohydrate metabolism > starch metabolism > granule initiation > initiation factor (PTST3) (2):
MD04G1092300 MD12G1110100

Carbohydrate metabolism > starch metabolism > granule initiation > initiation factor (MRC/PII1) (1):
MD15G1126300

Carbohydrate metabolism > starch metabolism > granule initiation > initiation factor (MFP1) (3):
MD17G1195700, MD09G1213300, MD09G1213800
